Organism: Chara braunii
Source: MapMan bin assignment (PLAZA 5.0)

Genes assigned to this bin (1):
- CBR_g33939

MapMan bin: Photosynthesis > photophosphorylation > photosystem II > PS-II complex > oxygen-evolving center (OEC) extrinsic components > component OEC16/PsbQ
Identifier: 1.1.1.2.2.3
Parent bin: Photosynthesis > photophosphorylation > photosystem II > PS-II complex > oxygen-evolving center (OEC) extrinsic components
